L-proline degradation into L-glutamate in Gluconacetobacter tumulicola

Class: Amino-acid degradation. Proteins placed by automatic annotation (unreviewed entries).

Sub-pathway: L-glutamate from L-proline
Step 2 of 2: L-glutamate gamma-semialdehyde dehydrogenase (EC 1.2.1.88); proline dehydrogenase (EC 1.5.5.2). Genes: putA (HLH29_18820, A0A7W4JH53)
  L-glutamate 5-semialdehyde + NAD(+) + H2O = L-glutamate + NADH + 2 H(+) [RHEA:30235]
  L-proline + a quinone = (S)-1-pyrroline-5-carboxylate + a quinol + H(+) [RHEA:23784]
